Organism: Ehrlichia sennetsu str. Miyayama. Proteins placed by automatic annotation (unreviewed entries).

Member: L-erythrulose-1-phosphate isomerase (EC 5.3.1.33). Genes: tpiA (NSE_0254, Q2GEE9)
  L-erythrulose 1-phosphate = D-erythrulose 4-phosphate [RHEA:49588]

Pathway: erythritol degradation (carbohydrate metabolism) in Ehrlichia sennetsu str. Miyayama.
